Exchange and demand reactions in Pseudorhodobacter aquimaris KCTC 23043
Subsystem of EMBL GEMs Pseudorhodobacter aquimaris KCTC 23043, a genome-scale metabolic model of Pseudorhodobacter aquimaris KCTC 23043. It holds 141 reactions.

Boundary reactions, extracellular space, both ways: D-Glucose; H2O; 2',3'-Cyclic AMP; 2',3'-Cyclic CMP; 2',3'-Cyclic GMP; 2',3'-Cyclic UMP; 2-Dehydro-D-gluconate; H+; 2-Phosphoglycolate; L-Leucine; 3'-AMP; 3'-cmp; 3'-GMP; 3-Methylbutanoic acid; 3'-UMP; 4-Aminobenzoate; 4-Hydroxybenzoate; Chloride; L-Arabinose; L Arabinitol; Acetoacetate; Acetaldehyde; Acetate; Choline; Phosphate; Ammonium; Agmatine; L-Asparagine; D-Alanine; L-Glutamine; Glycine; L-Serine; L-Arginine; Allantoin; Maltose; N-Acetyl-D-glucosamine(anhydrous)N-Acetylmuramic acid; D Arabinose; Fe3+; L-Lysine; L-Aspartate; Potassium; L-Proline; Methanol; R R 2 3 Butanediol; Butanol; Butyrate (n-C4:0); Benzoate; Calcium; Choline sulfate; Citrate; Magnesium; Mn2+; Co2+; Zinc; Succinate; Formate; Oxalate; CO2; Cu2+; Cu+; O2; Cytidine; 2-Dehydro-3-deoxy-D-gluconate; D-Lactate; Dimethyl sulfide; Dimethyl sulfoxide; Deoxyribose; 1-deoxy-D-xylulose; D-Galacturonate; Ethanolamine; Ethanol; H2; Fe2+; Enterochelin; Fe-enterobactin; D-Fructose; Fumarate; Sn-Glycero-3-phosphocholine; Sn-Glycero-3-phospho-1-inositol; Glycerophosphoserine; D-Galactarate; D-Gluconate; D-Glucuronate; Glycerol 3-phosphate; Glycine betaine; Glycerol 2-phosphate; Glycerol; Guanosine; Guanine; Carbonic acid; Hydrogen sulfide; Hexanesulfonate; L-Histidine; 4-Hydroxyphenylacetate; Hypoxanthine; Taurine; Isobutyrate; Indole 3 acetaldehyde; L-Idonate; L-Isoleucine; Myo-Inositol; KDO(2)-lipid IV(A); Maltoheptaose; D-Mannose 6-phosphate; Melibiose; L-Methionine; Molybdate; Nitrite; Nitrate; Uridine; Undecaprenyl diphosphate galactose-rhamnose-mannose-abequose-acetyl; (R)-Pantothenate; Propionate (n-C3:0); L-Prolinylglycine; Putrescine; Pyruvate; Sulfate; L-Valine; Raffinose; Ribitol; Spermidine; Urea; D-Ribose; Salmochelin-S4-Fe-III; Salmochelin-S4; Sulfur; Sucrose; L-tartrate; Thiamin; Toluene; Trehalose; Thiosulfate; Uracil; Xanthine; D-Xylose.
Boundary reactions, cytosol, leaves the system: 2-Octaprenyl-6-hydroxyphenol; 5'-deoxyribose; Bis-molybdopterin guanine dinucleotide; Heme O; Lipoate (protein bound); Siroheme.